Pseudomonas sp. FJ2-5-13

Carbohydrate-active enzymes of this genome, by CAZy family (locus or protein name [GenBank protein]).
Taxonomy ID: 2976884
Lineage: cellular organisms; Bacteria; Pseudomonadati; Pseudomonadota; Gammaproteobacteria; Pseudomonadales; Pseudomonadaceae; Pseudomonas; unclassified Pseudomonas
Glycoside Hydrolases (GH) in 35 proteins; GlycosylTransferases (GT) in 39 proteins; Polysaccharide Lyases (PL) in 2 proteins; Carbohydrate Esterases (CE) in 4 proteins; Auxiliary Activitys (AA) in 1 proteins; Carbohydrate-Binding Modules (CBM) in 7 proteins

GH3
  N2A98_07855 (NagZ) [WEJ07199.1]
  N2A98_07105 (BglX) [WEJ07058.1]
  N2A98_05770 [WEJ06800.1]
GH13
  N2A98_11940 (TreS) [WEJ07962.1]
  N2A98_11935 [WEJ07961.1]
  N2A98_13770 [WEJ03228.1]
  N2A98_13565 (TreS) [WEJ03190.1]
  N2A98_21650 (TreC) [WEJ04683.1]
GH15
  N2A98_09665 [WEJ07537.1]
GH17
  N2A98_08890 [WEJ07397.1]
GH17+GT2
  N2A98_06470 [WEJ06936.1]
GH19
  N2A98_06160 [WEJ06876.1]
GH23
  N2A98_21630 (MltF) [WEJ04679.1]
  N2A98_07790 [WEJ07186.1]
  N2A98_19450 [WEJ04285.1]
  N2A98_08405 [WEJ07304.1]
GH23+CBM50+CBM50
  N2A98_10950 [WEJ07780.1]
GH39
  N2A98_09595 [WEJ07523.1]
GH50
  N2A98_06780 [WEJ06996.1]
GH68
  N2A98_10125 [WEJ07620.1]
GH73
  N2A98_18710 (FlgJ) [WEJ04145.1]
GH77
  N2A98_13765 (MalQ) [WEJ03227.1]
GH102
  N2A98_24980 [WEJ05306.1]
GH103
  N2A98_23470 (MltB) [WEJ05027.1]
  N2A98_23435 [WEJ05021.1]
GH186
  N2A98_01950 [WEJ08213.1]
  N2A98_06270 [WEJ06896.1]
GHnc
  N2A98_10015 [WEJ07602.1]
  N2A98_14585 [WEJ03382.1]
  N2A98_06900 (MltG) [WEJ07020.1]
  N2A98_23465 [WEJ05026.1]
GT2
  N2A98_12925 (ArnC) [WEJ08148.1]
  N2A98_09615 [WEJ07527.1]
  N2A98_00795 (PgaC) [WEJ05865.1]
  N2A98_02470 [WEJ06182.1]
  N2A98_13800 [WEJ03234.1]
  N2A98_05155 (Alg8) [WEJ06679.1]
  N2A98_05760 [WEJ06798.1]
  N2A98_02245 [WEJ06139.1]
GT4
  N2A98_09585 [WEJ07521.1]
  N2A98_09600 [WEJ07524.1]
  N2A98_09590 [WEJ07522.1]
  N2A98_08270 [WEJ07278.1]
  N2A98_02465 [WEJ06181.1]
  N2A98_22240 [WEJ04795.1]
  N2A98_08275 [WEJ07279.1]
  N2A98_21125 [WEJ04586.1]
  N2A98_02410 [WEJ06170.1]
GT5
  N2A98_13755 (GlgA) [WEJ03225.1]
GT9
  N2A98_02400 (WaaF) [WEJ06168.1]
  N2A98_02405 (WaaC) [WEJ06169.1]
GT19
  N2A98_06585 (LpxB) [WEJ06959.1]
GT28
  N2A98_04960 (MurG) [WEJ06640.1]
GT30
  N2A98_02515 (WaaA) [WEJ06191.1]
GT35
  N2A98_01850 [WEJ06064.1]
GT51
  N2A98_03195 (PbpC) [WEJ08219.1]
  N2A98_02115 [WEJ06114.1]
  N2A98_22540 (MrcB) [WEJ04849.1]
  N2A98_25315 (MtgA) [WEJ05372.1]
GT83
  N2A98_12940 (ArnT) [WEJ08151.1]
  N2A98_16765 (ArnT) [WEJ03791.1]
GT104
  N2A98_08520 (EarP) [WEJ07327.1]
GT119
  N2A98_23475 (RodA) [WEJ08345.1]
  N2A98_04955 (FtsW) [WEJ08233.1]
GT121
  N2A98_02475 [WEJ06183.1]
GTnc
  N2A98_11860 [WEJ07947.1]
  N2A98_10985 [WEJ07786.1]
  N2A98_08260 [WEJ07276.1]
  N2A98_01190 (fragment) [WEJ05940.1]
PL5
  N2A98_05125 [WEJ06673.1]
PL7
  N2A98_24895 [WEJ05291.1]
CE4
  N2A98_18245 (PuuE) [WEJ04057.1]
CE4+GH153
  N2A98_00790 (PgaB) [WEJ05864.1]
CE9
  N2A98_21580 (NagA) [WEJ04670.1]
CE11
  N2A98_04990 (LpxC) [WEJ06646.1]
AA10
  N2A98_17815 [WEJ03979.1]
CBM48+GH13
  N2A98_11945 (GlgB) [WEJ07963.1]
  N2A98_13760 (TreZ) [WEJ03226.1]
  N2A98_13780 (GlgX) [WEJ03230.1]
CBM50
  N2A98_01485 (LysM) [WEJ05996.1]
  N2A98_06670 [WEJ06974.1]
  N2A98_02645 [WEJ06216.1]